MapMan bin: Cell cycle organisation > mitosis and meiosis > metaphase to anaphase transition > Anaphase-Promoting Complex/Cyclosome (APC/C)-dependent ubiquitination > activator protein (FZR)
Species: Marchantia polymorpha
Database: MapMan bin assignment (PLAZA 5.0)
Identifier: 13.3.3.1.3
Parent bin: Cell cycle organisation > mitosis and meiosis > metaphase to anaphase transition > Anaphase-Promoting Complex/Cyclosome (APC/C)-dependent ubiquitination

Genes assigned to this bin (1):
- Mapoly0003s0303
